Thymidylate biosynthesis in Mobiluncus curtisii ATCC 43063

Genome GCF_000196535.1 (Actinomycetota); 4 of 7 orthologous groups present.

- NrdD, Anaerobic ribonucleoside-triphosphate reductase (COG1328; EC 1.1.98.6): HMPREF0573_RS04100 (WP_049776694.1, 631 aa)
  a ribonucleoside 5'-triphosphate + formate + H(+) = a 2'-deoxyribonucleoside 5'-triphosphate + CO2 + H2O
- Dcd, dCTP deaminase (COG0717; EC 3.5.4.13): HMPREF0573_RS02765 (WP_004007949.1, 206 aa)
  dCTP + H2O + H(+) = dUTP + NH4(+)
- ThyA, Thymidylate synthase (COG0207; EC 2.1.1.45): HMPREF0573_RS00105 (WP_049776682.1, 266 aa)
  dUMP + (6R)-5,10-methylene-5,6,7,8-tetrahydrofolate = 7,8-dihydrofolate + dTMP
- Tmk, Thymidylate kinase (COG0125; EC 2.7.4.9): HMPREF0573_RS04190 (WP_013188999.1, 239 aa)
  dTMP + ATP = dTDP + ADP
Not found in this genome: Dut (COG0756), Dut2 (COG4508), ThyX (COG1351)
